Organism: Tranquillimonas rosea. Proteins placed by automatic annotation (unreviewed entries).

Member: tRNA (guanine(46)-N(7))-methyltransferase (EC 2.1.1.33). Genes: trmB (SAMN04490244_104367, A0A1H9TTT5)
  guanosine(46) in tRNA + S-adenosyl-L-methionine = N(7)-methylguanosine(46) in tRNA + S-adenosyl-L-homocysteine [RHEA:42708]

Pathway: N(7)-methylguanine-tRNA biosynthesis (trna modification) in Tranquillimonas rosea.
